A KEGG organism pathway
Organism: Acinetobacter tibetensis (Prokaryotes > Bacteria > other Gammaproteobacteria > Acinetobacter)
Genes are placed on KEGG's reference pathway by orthology. The organism may not use every step.

## Reaction sequence 1 (genes listed for only part of it)
1) GTP => 2,5-Diamino-6-(5-phospho-D-ribosylamino)pyrimidin-4(3H)-one. GTP + 4 H2O <=> Formate + 2,5-Diamino-6-(5-phospho-D-ribosylamino)pyrimidin-4(3H)-one + 2 Orthophosphate (R00425, EC 3.5.4.25). Catalysed by GTP cyclohydrolase II: ribA (M5E07_01565), ribA (M5E07_03690); 3,4-dihydroxy 2-butanone 4-phosphate synthase / GTP cyclohydrolase II: ribBA (M5E07_15660).
2) 2,5-Diamino-6-(5-phospho-D-ribosylamino)pyrimidin-4(3H)-one => 5-Amino-6-(5'-phosphoribosylamino)uracil. 2,5-Diamino-6-(5-phospho-D-ribosylamino)pyrimidin-4(3H)-one + H2O <=> 5-Amino-6-(5'-phosphoribosylamino)uracil + Ammonia (R03459, EC 3.5.4.26). Catalysed by diaminohydroxyphosphoribosylaminopyrimidine deaminase / 5-amino-6-(5-phosphoribosylamino)uracil reductase: ribD (M5E07_15155).
3) 5-Amino-6-(5'-phosphoribosylamino)uracil => 5-Amino-6-(5'-phospho-D-ribitylamino)uracil. 5-Amino-6-(5'-phospho-D-ribitylamino)uracil + NADP+ <=> 5-Amino-6-(5'-phosphoribosylamino)uracil + NADPH + H+ (R03458, EC 1.1.1.193). Catalysed by diaminohydroxyphosphoribosylaminopyrimidine deaminase / 5-amino-6-(5-phosphoribosylamino)uracil reductase: ribD.
4) 5-Amino-6-(5'-phospho-D-ribitylamino)uracil => 5-Amino-6-(1-D-ribitylamino)uracil. Reaction R07280. No gene is listed for this step.
5) New starting compound: D-Ribulose 5-phosphate => L-3,4-Dihydroxybutan-2-one 4-phosphate. D-Ribulose 5-phosphate <=> L-3,4-Dihydroxybutan-2-one 4-phosphate + Formate (R07281, EC 4.1.99.12). Catalysed by 3,4-dihydroxy 2-butanone 4-phosphate synthase: ribB (M5E07_11980); 3,4-dihydroxy 2-butanone 4-phosphate synthase / GTP cyclohydrolase II: ribBA.
6) 5-Amino-6-(1-D-ribitylamino)uracil + L-3,4-Dihydroxybutan-2-one 4-phosphate => 6,7-Dimethyl-8-(D-ribityl)lumazine. 5-Amino-6-(1-D-ribitylamino)uracil + L-3,4-Dihydroxybutan-2-one 4-phosphate <=> 6,7-Dimethyl-8-(D-ribityl)lumazine + 2 H2O + Orthophosphate (R04457, EC 2.5.1.78). Catalysed by 6,7-dimethyl-8-ribityllumazine synthase: ribE (M5E07_15665).
7) 6,7-Dimethyl-8-(D-ribityl)lumazine => Riboflavin. 2 6,7-Dimethyl-8-(D-ribityl)lumazine <=> Riboflavin + 5-Amino-6-(1-D-ribitylamino)uracil (R00066, EC 2.5.1.9). Catalysed by riboflavin synthase: M5E07_15145.
8) Riboflavin => FMN. ATP + Riboflavin <=> ADP + FMN (R00549, EC 2.7.1.26). Catalysed by riboflavin kinase / FMN adenylyltransferase: ribF (M5E07_16015).
9) FMN => FAD. ATP + FMN <=> Diphosphate + FAD (R00161, EC 2.7.7.2). Catalysed by riboflavin kinase / FMN adenylyltransferase: ribF.

## Further reactions
- FMN => Reduced FMN. Reduced FMN + NAD+ <=> FMN + NADH + H+ (R05705, EC 1.5.1.36). Catalysed by 4-hydroxyphenylacetate 3-hydroxylase, reductase component: M5E07_06805.
- FMN => Reduced FMN. Reduced FMN + NADP+ <=> FMN + NADPH + H+ (R05706, EC 1.5.1.38). Catalysed by FMN reductase: msuE (M5E07_00690).
- Riboflavin => Reduced riboflavin. Reduced riboflavin + NAD+ <=> Riboflavin + NADH + H+ (R09750, EC 1.5.1.36). Catalysed by 4-hydroxyphenylacetate 3-hydroxylase, reductase component: M5E07_06805.
- FAD => FADH2. FADH2 + NAD+ <=> FAD + NADH + H+ (R09748, EC 1.5.1.36). Catalysed by 4-hydroxyphenylacetate 3-hydroxylase, reductase component: M5E07_06805.
- Dimethylallyl diphosphate => Dimethylallyl phosphate. Dimethylallyl diphosphate + H2O <=> Dimethylallyl phosphate + Orthophosphate (R12896, EC 3.6.1.-). Catalysed by ADP-ribose diphosphatase: M5E07_15005.
- Prenol => Dimethylallyl phosphate. Prenol + ATP <=> Dimethylallyl phosphate + ADP (R12897, EC 2.7.1.-). Catalysed by hydroxyethylthiazole kinase: thiM (M5E07_07235).

Name of this pathway: Riboflavin metabolism - Acinetobacter tibetensis
KEGG pathway atz00740
Class: Metabolism > Metabolism of cofactors and vitamins
